Organism: Oryzomicrobium terrae. Proteins placed by automatic annotation (unreviewed entries).

Sub-pathway: dUMP from dCTP (dUTP route)
Step 1 of 2: dCTP deaminase (EC 3.5.4.13). Genes: dcd (OTERR_05530, A0A5C1E630)
  dCTP + H2O + H(+) = dUTP + NH4(+) [RHEA:22680]
Step 2 of 2: dUTP diphosphatase (EC 3.6.1.23). Genes: dut (OTERR_06850, A0A5C1E5F7)
  dUTP + H2O = dUMP + diphosphate + H(+) [RHEA:10248]

Pathway: dUMP biosynthesis (pyrimidine metabolism) in Oryzomicrobium terrae.
